Organism: Coxiella burnetii RSA 493. Proteins placed by automatic annotation (unreviewed entries).

Sub-pathway: sulfite from sulfate
Step 1 of 3: sulfate adenylyltransferase (EC 2.7.7.4); adenylyl-sulfate kinase (EC 2.7.1.25). Genes: cysC (CBU_0700, B5U8Q7)
  sulfate + ATP + H(+) = adenosine 5'-phosphosulfate + diphosphate [RHEA:18133]
  adenosine 5'-phosphosulfate + ATP = 3'-phosphoadenylyl sulfate + ADP + H(+) [RHEA:24152]

Pathway: hydrogen sulfide biosynthesis (sulfur metabolism) in Coxiella burnetii RSA 493.
